Organism: Oropetium thomaeum
Source: OthomaeumCyc enzyme list, placed on PMN pathways by enzyme name (computationally predicted pathway/genome database)

Reactions in order:
1. a 2,3,4-saturated (3R)-3-hydroxyacyl-CoA <=> a 2,3,4-saturated (3S)-3-hydroxyacyl-CoA (EC 5.1.2.3)
   enzyme: 3-hydroxybutyryl-CoA epimerase, encoded by Oropetium_20150105_19123, Oropetium_20150105_19124, Oropetium_20150105_05326, Oropetium_20150105_19125, Oropetium_20150105_26938, Oropetium_20150105_22329, Oropetium_20150105_22330, Oropetium_20150105_22331
2. a 2,3,4-saturated (3R)-3-hydroxyacyl-CoA => a (2E)-2-enoyl-CoA + H2O (EC 4.2.1.119)
   enzyme: D-specific enoyl-CoA hydratase, encoded by Oropetium_20150105_17162, Oropetium_20150105_06489, Oropetium_20150105_27691, Oropetium_20150105_27692, Oropetium_20150105_25668
3. a (2E,4Z)-2,4-dienoyl-CoA + NADPH + H+ => a (3E)-3-enoyl-CoA + NADP+ (EC 1.3.1.124)
   enzyme: 2,4-dienoyl-CoA reductase, encoded by Oropetium_20150105_01681
4. a (3E)-3-enoyl-CoA <=> a (2E)-2-enoyl-CoA (EC 5.3.3.8)
   enzyme: enoyl-CoA isomerase, encoded by Oropetium_20150105_19123, Oropetium_20150105_19124, Oropetium_20150105_27251, Oropetium_20150105_03634, Oropetium_20150105_17938, Oropetium_20150105_05326, Oropetium_20150105_19125, Oropetium_20150105_26938, Oropetium_20150105_22329, Oropetium_20150105_22330, Oropetium_20150105_22331
5. a (2E)-2-enoyl-CoA + H2O <=> a 2,3,4-saturated (3S)-3-hydroxyacyl-CoA (EC 4.2.1.17)
   enzyme: enoyl-CoA hydratase, encoded by Oropetium_20150105_19123, Oropetium_20150105_19124, Oropetium_20150105_22060, Oropetium_20150105_05326, Oropetium_20150105_19125, Oropetium_20150105_26938, Oropetium_20150105_22329, Oropetium_20150105_22330, Oropetium_20150105_22331
   follows step 2

Genes (18): Oropetium_20150105_19123, Oropetium_20150105_19124, Oropetium_20150105_05326, Oropetium_20150105_19125, Oropetium_20150105_26938, Oropetium_20150105_22329, Oropetium_20150105_22330, Oropetium_20150105_22331, Oropetium_20150105_17162, Oropetium_20150105_06489, Oropetium_20150105_27691, Oropetium_20150105_27692, Oropetium_20150105_25668, Oropetium_20150105_01681, Oropetium_20150105_27251, Oropetium_20150105_03634, Oropetium_20150105_17938, Oropetium_20150105_22060

This is the pathway unsaturated, even numbered fatty acid β-oxidation

Identifier: PWY-5138
Synonyms: fatty acid β-oxidation IV (unsaturated, even number)
Pathway class: Fatty Acid Degradation
Evidence in the reference record: computational

Summary (from the reference record of this pathway):
Some of the most prevalent fatty acids in lipid storage tissues, such as linoleate and α-linolenate, contain cis-double bonds on even-numbered carbons. When such fatty acids are processed by the first enzyme of the core β-oxidation pathway, short-chain acyl-CoA oxidase (see fatty acid β-oxidation II (peroxisome)), they are converted into a (2E,4Z)-2,4-dienoyl-CoA. This intermediate cannot proceed directly through the core β-oxidation pathway, and must be processed via either of two alternative routes. In the first route a (2E,4Z)-2,4-dienoyl-CoA enters the so called reductase/isomerase pathway, which involves the enzymes 2,4-dienoyl-CoA reductase and delta-3, delta2-enoyl-CoA isomerase. In this route the dienoyl-CoA is converted to a (2E)-2-enoyl-CoA, which can be processed further by the core β-oxidation pathway. Alternatively, a (2E,4Z)-2,4-dienoyl-CoA can be converted to a (2Z)-2-enoyl-CoA through one more cycle of core beta-oxidation pathway. A cis-2-enoyl-CoA cannot be completely degraded via the core β-oxidation pathway since its hydratation yields a 2,3,4-saturated (3R)-3-hydroxyacyl-CoA which is not a substrate for ENZRXN-12592. Thus, the D-3-hydroxyacyl-CoA enters the so called epimerase pathway that involves converting a 2,3,4-saturated (3R)-3-hydroxyacyl-CoA to a 2,3,4-saturated (3S)-3-hydroxyacyl-CoA by ENZRXN-12606. Alternatively, this conversion can be performed by two stereo-specific enoyl-CoA hydratases. The L-3-hydroxyacyl-CoA then returns to the core β-oxidation pathway for complete degradation. The ENZRXN-12609 and ENZRXN-12606 activities, together with two enzyme activities also found in the core β-oxidation pathway, namely ENZRXN-12601 (2-enoyl-CoA hydratase I) and ENZRXN-12592, are attributed to a single multifunctional protein (MFP). Studies in Cucumis sativus cotyledon suggested the epimerase pathway is much more effective than the reductase/isomerase pathway [PMID 1879422], whereas studies in Arabidopsis thaliana indicated that both pathways have a similar contribution [PMID 11080293].
